AGORA2 Lachnospiraceae nov ERR1203964: Alanine and aspartate metabolism
Organism: Lachnospiraceae nov ERR1203964
6 reactions and 6 genes.
Reactions are grouped by the subsystem they have in other AGORA2 strains.

- L-alanine <-> D-alanine in the cytoplasm. Alanine Racemase (EC 5.1.1.1), encoded by ERR1203964.contigs.RAST.CDS.975.
- 2 D-alanine + ATP -> ADP + D-Alanyl-D-alanine + H+ + phosphate in the cytoplasm. D-alanine--D-alanine ligase (EC 6.3.2.4), no gene assigned.
- L-aspartate + ATP + L-citrulline -> AMP + N(omega)-(L-Arginino)succinate + H+ + Diphosphate in the cytoplasm. Argininosuccinate Synthase (EC 6.3.4.5), encoded by ERR1203964.contigs.RAST.CDS.2118.
- N(omega)-(L-Arginino)succinate <-> L-arginine + Fumarate in the cytoplasm. Argininosuccinate Lyase (EC 4.3.2.1), encoded by ERR1203964.contigs.RAST.CDS.3837.
- L-aspartate + ATP + Ammonium -> AMP + L-asparagine + H+ + Diphosphate in the cytoplasm. asparagine synthetase (EC 6.3.1.1), encoded by ERR1203964.contigs.RAST.CDS.1803.
- 2-Oxoglutarate + L-aspartate <-> L-glutamate + Oxaloacetate in the cytoplasm. Aspartate Transaminase (EC 2.6.1.1), encoded by ERR1203964.contigs.RAST.CDS.1678 or ERR1203964.contigs.RAST.CDS.1941.

Genes: ERR1203964.contigs.RAST.CDS.975, ERR1203964.contigs.RAST.CDS.3837, ERR1203964.contigs.RAST.CDS.2118, ERR1203964.contigs.RAST.CDS.1803, ERR1203964.contigs.RAST.CDS.1678, ERR1203964.contigs.RAST.CDS.1941